Protoheme biosynthesis in Legionella bozemanae

Class: Porphyrin-containing compound metabolism. Proteins placed by automatic annotation (unreviewed entries).

Sub-pathway: protoheme from protoporphyrin-IX
Step 1 of 1: protoporphyrin ferrochelatase (EC 4.98.1.1); coproporphyrin ferrochelatase (EC 4.99.1.9). Genes: hemH (Lboz_1024, A0A0W0RVQ4)
  heme b + 2 H(+) = protoporphyrin IX + Fe(2+) [RHEA:22584]
  Fe-coproporphyrin III + 2 H(+) = coproporphyrin III + Fe(2+) [RHEA:49572]

Not placed at a step:
Other members. Genes: hemY (Lboz_0262, A0A0W0S2M4)
